Vitamin B6 metabolism - Chryseobacterium cucumeris
KEGG pathway ccuc00750
Organism: Chryseobacterium cucumeris (Prokaryotes > Bacteria > Bacteroidota > Chryseobacterium)
The steps and any description are KEGG's general ones. This genome's genes are matched to them by orthology.
Only part of this genome's gene assignments is listed here.
Class: Metabolism > Metabolism of cofactors and vitamins

[Reactions]
- 2-Oxo-3-hydroxy-4-phosphobutanoate <=> O-Phospho-4-hydroxy-L-threonine. O-Phospho-4-hydroxy-L-threonine + 2-Oxoglutarate <=> 2-Oxo-3-hydroxy-4-phosphobutanoate + L-Glutamate (R05085, EC 2.6.1.52). Catalysed by phosphoserine aminotransferase: serC (JNG87_06805).
- Pyridoxine phosphate => Pyridoxal phosphate. Pyridoxine phosphate + Oxygen <=> Hydrogen peroxide + Pyridoxal phosphate (R00278, EC 1.4.3.5). Catalysed by pyridoxamine 5'-phosphate oxidase: pdxH (JNG87_00660).
- O-Phospho-4-hydroxy-L-threonine => 4-Hydroxy-L-threonine. O-Phospho-4-hydroxy-L-threonine + H2O <=> 4-Hydroxy-L-threonine + Orthophosphate (R05086, EC 4.2.3.1). Catalysed by threonine synthase: thrC (JNG87_01325).
- Pyridoxine <=> Pyridoxal. Pyridoxine + Oxygen <=> Pyridoxal + Hydrogen peroxide (R01711, EC 1.4.3.5). Catalysed by pyridoxamine 5'-phosphate oxidase: pdxH.
- Pyridoxamine phosphate => Pyridoxal phosphate. Pyridoxamine phosphate + H2O + Oxygen <=> Pyridoxal phosphate + Ammonia + Hydrogen peroxide (R00277, EC 1.4.3.5). Catalysed by pyridoxamine 5'-phosphate oxidase: pdxH.
- Pyridoxamine <=> Pyridoxal. Pyridoxamine + H2O + Oxygen <=> Pyridoxal + Ammonia + Hydrogen peroxide (R01710, EC 1.4.3.5). Catalysed by pyridoxamine 5'-phosphate oxidase: pdxH.
